# External stimuli response > damage > elicitor peptide precursor (proPEP)

Organism: Beta vulgaris subsp. vulgaris
Source: MapMan bin assignment (MapMan store resource 534)

Genes assigned to this bin (3):
- bv1_021450_pxzj
- bv6_139350_iwuj
- bv7_174100_nxfd

Identifier: 26.8.1
Parent bin: External stimuli response > damage
